MapMan bin: Protein homeostasis > ubiquitin-proteasome system > ubiquitin-fold protein conjugation > Cullin-based ubiquitylation complexes > CUL3-BTB E3 ubiquitin ligase complexes > BTB/POZ substrate adaptor activities > substrate adaptor (NPY)
Species: Ananas comosus
Database: MapMan bin assignment (PLAZA 5.0)
Identifier: 19.2.2.8.2.2.8
Parent bin: Protein homeostasis > ubiquitin-proteasome system > ubiquitin-fold protein conjugation > Cullin-based ubiquitylation complexes > CUL3-BTB E3 ubiquitin ligase complexes > BTB/POZ substrate adaptor activities

Genes assigned to this bin (3):
- LOC109721811 (BTB/POZ domain-containing protein NPY4-like)
- LOC109713095 (BTB/POZ domain-containing protein NPY4-like)
- LOC109706741 (BTB/POZ domain-containing protein NPY1-like)
